# Protein biosynthesis > aminoacyl-tRNA synthetase activities > alanine-tRNA ligase

Organism: Amborella trichopoda
Source: MapMan bin assignment (PLAZA 5.0)

Genes assigned to this bin (2):
- ATR0712G016
- ATR0019G036

Identifier: 17.2.1
Parent bin: Protein biosynthesis > aminoacyl-tRNA synthetase activities
